Glutamate metabolism in Yarrowia lipolytica CLIB122
Subsystem of iMK735 (YeastsModels), a genome-scale metabolic model of Yarrowia lipolytica CLIB122. It holds 14 reactions and 17 genes.

reaction | equation | compartment | EC | gene rule | PMID
CSNATirp: carnitine O acetyltransferase reverse direction peroxisomal | Acetyl CoA + L Carnitine -> O Acetylcarnitine + CoA | peroxisome | 2.3.1.7 | YALI0B10340g | -
P5CDm: 1 pyrroline 5 carboxylate dehydrogenase mitochondrial | 1 Pyrroline 5 carboxylate + 2 H2O + NAD+ -> L Glutamate + H + Nicotinamide adenine dinucleotide reduced | mitochondria | 1.2.1.88, 1.5.1.12 | - | -
PGAMT: phosphoglucosamine mutase | D Glucosamine 1 phosphate <-> D Glucosamine 6 phosphate | cytosol | 5.4.2.3 | YALI0E29579g | -
ACGAM6PS: N acetylglucosamine 6 phosphate synthase | Acetyl CoA + D Glucosamine 6 phosphate <-> N Acetyl D glucosamine 6 phosphate + CoA + H | cytosol | 2.3.1.4 | YALI0D20152g | -
ACGAMPM: phosphoacetylglucosamine mutase | N Acetyl D glucosamine 6 phosphate <-> N Acetyl D glucosamine 1 phosphate | cytosol | 5.4.2.3 | YALI0E29579g | -
UDPACGLP: UDP N acetylglucosamine diphosphorylase | N Acetyl D glucosamine 1 phosphate + H + UTP <-> Diphosphate + UDP N acetyl D galactosamine | cytosol | 2.7.7.23 | YALI0E03146g | -
CHTNS: chitin synthase | UDP N acetyl D galactosamine -> Chitin monomer + H + UDP | cytosol | 2.4.1.16 | (YALI0D25938g) or (YALI0B16324g) or (YALI0C24354g) or (YALI0D03179g) or (YALI0E22198g) | -
PYR5CDm: D1 pyrroline 5 carboxylate dehydrogenase mitochondrial | L Glutamate 5 semialdehyde + H2O + NADP+ -> L Glutamate + 2 H + Nicotinamide adenine dinucleotide phosphate reduced | mitochondria | 1.5.1.88 | YALI0B09647g | -
ABTA: 4 aminobutyrate transaminase | 4 Aminobutanoate + 2 Oxoglutarate -> L Glutamate + Succinic semialdehyde | cytosol | 2.6.1.19 | YALI0E18238g | -
GLUDC: Glutamate Decarboxylase | L Glutamate + H -> 4 Aminobutanoate + CO2 | cytosol | 4.1.1.15 | YALI0C16753g and YALI0F08415g | -
GLUDxi: glutamate dehydrogenase NAD | L Glutamate + H2O + NAD+ -> 2 Oxoglutarate + H + Nicotinamide adenine dinucleotide reduced + Ammonium | cytosol | 1.4.1.2 | YALI0E09603g | -
GLUDy: glutamate dehydrogenase NADP | L Glutamate + H2O + NADP+ <-> 2 Oxoglutarate + H + Nicotinamide adenine dinucleotide phosphate reduced + Ammonium | cytosol | 1.4.1.4 | YALI0F17820g | -
GLUSx: glutamate synthase NADH2 | 2 Oxoglutarate + L Glutamine + H + Nicotinamide adenine dinucleotide reduced -> 2 L Glutamate + NAD+ | cytosol | 1.4.1.14 | YALI0B19998g | - Closed in the default model.
SSALy: succinate semialdehyde dehydrogenase NADP | H2O + NADP+ + Succinic semialdehyde -> 2 H + Nicotinamide adenine dinucleotide phosphate reduced + Succinate | cytosol | 1.2.1.16 | YALI0F26191g | -